# MDP0000296708 targets

Organism: Malus domestica
Source: PlantRegMap
Method: promoter scan with the factor's binding motif, no further support

Genes with the motif in their promoter (1040):
MDP0000243825, MDP0000188908, MDP0000924923, MDP0000729348, MDP0000792463, MDP0000188197, MDP0000147052, MDP0000247810, MDP0000151005, MDP0000183836, MDP0000265644, MDP0000156817, MDP0000311291, MDP0000314596, MDP0000147610, MDP0000204795, MDP0000159365, MDP0000288047, MDP0000311852, MDP0000205639, MDP0000136296, MDP0000863054, MDP0000225037, MDP0000816652, MDP0000319760,
MDP0000450317, MDP0000137969, MDP0000125141, MDP0000181169, MDP0000184490, MDP0000258200, MDP0000460020, MDP0000138157, MDP0000596275, MDP0000317932, MDP0000257406, MDP0000308574, MDP0000223058, MDP0000286242, MDP0000320356, MDP0000223082, MDP0000939633, MDP0000274921, MDP0000722046, MDP0000298785, MDP0000212810, MDP0000267411, MDP0000861166, MDP0000357204, MDP0000321404,
MDP0000204521, MDP0000303610, MDP0000245506, MDP0000195878, MDP0000149195, MDP0000276133, MDP0000768108, MDP0000200376, MDP0000818940, MDP0000910219, MDP0000264870, MDP0000397367, MDP0000223341, MDP0000736077, MDP0000291678, MDP0000287544, MDP0000198207, MDP0000265831, MDP0000923305, MDP0000360769, MDP0000278559, MDP0000133216, MDP0000220177, MDP0000306915, MDP0000772451,
MDP0000230111, MDP0000379003, MDP0000129027, MDP0000217404, MDP0000259265, MDP0000580570, MDP0000251585, MDP0000863745, MDP0000195614, MDP0000753833, MDP0000575435, MDP0000167386, MDP0000243071, MDP0000914171, MDP0000698928, MDP0000250405, MDP0000937401, MDP0000548004, MDP0000842096, MDP0000305463, MDP0000200484, MDP0000281152, MDP0000436861, MDP0000669125, MDP0000840072,
MDP0000137655, MDP0000232150, MDP0000177048, MDP0000932000, MDP0000259323, MDP0000265874, MDP0000208935, MDP0000215538, MDP0000837950, MDP0000762760, MDP0000652198, MDP0000662096, MDP0000271902, MDP0000181060, MDP0000154240, MDP0000217461, MDP0000231867, MDP0000166580, MDP0000457996, MDP0000198747, MDP0000311107, MDP0000214773, MDP0000140146, MDP0000584223, MDP0000134332,
MDP0000247594, MDP0000212716, MDP0000156682, MDP0000173102, MDP0000136639, MDP0000201211, MDP0000186548, MDP0000552762, MDP0000258854, MDP0000437040, MDP0000277666, MDP0000337777, MDP0000649664, MDP0000149385, MDP0000365812, MDP0000704216, MDP0000120928, MDP0000430491, MDP0000871389, MDP0000621365, MDP0000208069, MDP0000298108, MDP0000135122, MDP0000190184, MDP0000188371,
MDP0000802996, MDP0000622972, MDP0000255523, MDP0000537164, MDP0000155947, MDP0000353766, MDP0000802153, MDP0000359596, MDP0000321244, MDP0000390042, MDP0000168900, MDP0000799395, MDP0000301927, MDP0000255595, MDP0000562538, MDP0000487255, MDP0000454192, MDP0000506495, MDP0000198090, MDP0000145433, MDP0000120175, MDP0000225523, MDP0000289283, MDP0000211617, MDP0000565195,
MDP0000128692, MDP0000298975, MDP0000120095, MDP0000272014, MDP0000157412, MDP0000515106, MDP0000191404, MDP0000191616, MDP0000424117, MDP0000314475, MDP0000186170, MDP0000161758, MDP0000754732, MDP0000119926, MDP0000252300, MDP0000713750, MDP0000832104, MDP0000308530, MDP0000124243, MDP0000152642, MDP0000259869, MDP0000481445, MDP0000678574, MDP0000346032, MDP0000826603,
MDP0000467244, MDP0000518835, MDP0000150848, MDP0000348837, MDP0000129945, MDP0000164620, MDP0000126438, MDP0000206434, MDP0000274659, MDP0000166922, MDP0000509772, MDP0000309792, MDP0000287530, MDP0000208604, MDP0000413020, MDP0000184653, MDP0000258318, MDP0000149211, MDP0000518155, MDP0000211611, MDP0000546673, MDP0000396750, MDP0000145760, MDP0000137353, MDP0000311182,
MDP0000196436, MDP0000131131, MDP0000299261, MDP0000624696, MDP0000365549, MDP0000261125, MDP0000130864, MDP0000296292, MDP0000220454, MDP0000817344, MDP0000827557, MDP0000146812, MDP0000351018, MDP0000573412, MDP0000341591, MDP0000548925, MDP0000229127, MDP0000394728, MDP0000296454, MDP0000254524, MDP0000265687, MDP0000218090, MDP0000292425, MDP0000215028, MDP0000422992,
MDP0000285219, MDP0000245245, MDP0000439094, MDP0000733399, MDP0000358637, MDP0000261679, MDP0000287204, MDP0000305427, MDP0000215362, MDP0000673080, MDP0000225826, MDP0000303625, MDP0000798443, MDP0000491020, MDP0000830958, MDP0000251448, MDP0000358089, MDP0000233085, MDP0000603546, MDP0000915256, MDP0000775970, MDP0000334047, MDP0000373251, MDP0000156863, MDP0000132627,
MDP0000396037, MDP0000251991, MDP0000272765, MDP0000644476, MDP0000191982, MDP0000423190, MDP0000614064, MDP0000277725, MDP0000133570, MDP0000256079, MDP0000940078, MDP0000164042, MDP0000789227, MDP0000885704, MDP0000678562, MDP0000590137, MDP0000374881, MDP0000230258, MDP0000224277, MDP0000337714, MDP0000131288, MDP0000194107, MDP0000193639, MDP0000127808, MDP0000235938,
MDP0000181923, MDP0000152704, MDP0000291807, MDP0000173498, MDP0000127077, MDP0000153251, MDP0000138122, MDP0000861303, MDP0000593382, MDP0000145486, MDP0000175312, MDP0000760573, MDP0000632162, MDP0000239885, MDP0000089368, MDP0000618742, MDP0000426372, MDP0000726014, MDP0000768369, MDP0000199269, MDP0000343239, MDP0000122414, MDP0000309667, MDP0000142092, MDP0000180306,
MDP0000193275, MDP0000189570, MDP0000354006, MDP0000189320, MDP0000235843, MDP0000303736, MDP0000503044, MDP0000192541, MDP0000142436, MDP0000253785, MDP0000244957, MDP0000287791, MDP0000946880, MDP0000193927, MDP0000128973, MDP0000812055, MDP0000318229, MDP0000150279, MDP0000354609, MDP0000166915, MDP0000785886, MDP0000138284, MDP0000231054, MDP0000358789, MDP0000477811,
MDP0000203818, MDP0000298253, MDP0000358354, MDP0000178517, MDP0000848300, MDP0000153983, MDP0000236291, MDP0000289162, MDP0000828736, MDP0000318031, MDP0000163836, MDP0000268052, MDP0000509190, MDP0000249564, MDP0000233392, MDP0000813030, MDP0000289955, MDP0000154639, MDP0000193481, MDP0000252969, MDP0000294017, MDP0000134747, MDP0000318849, MDP0000283735, MDP0000287689,
MDP0000313123, MDP0000288054, MDP0000260992, MDP0000121411, MDP0000179163, MDP0000234656, MDP0000259871, MDP0000293451, MDP0000198363, MDP0000125710, MDP0000291147, MDP0000946923, MDP0000263921, MDP0000728989, MDP0000161810, MDP0000935109, MDP0000245600, MDP0000229910, MDP0000260152, MDP0000216116, MDP0000138872, MDP0000313394, MDP0000661412, MDP0000396630, MDP0000135152,
MDP0000201947, MDP0000221577, MDP0000147492, MDP0000610447, MDP0000321564, MDP0000343576, MDP0000164581, MDP0000302293, MDP0000754682, MDP0000181788, MDP0000275594, MDP0000546342, MDP0000771887, MDP0000649022, MDP0000652388, MDP0000341734, MDP0000228529, MDP0000874895, MDP0000197971, MDP0000485268, MDP0000301199, MDP0000170503, MDP0000237173, MDP0000177612, MDP0000123328,
MDP0000278332, MDP0000609470, MDP0000386580, MDP0000541865, MDP0000137765, MDP0000254790, MDP0000572583, MDP0000234613, MDP0000225609, MDP0000168681, MDP0000294250, MDP0000730595, MDP0000239351, MDP0000127134, MDP0000151810, MDP0000273657, MDP0000174659, MDP0000319474, MDP0000869168, MDP0000242313, MDP0000576955, MDP0000410683, MDP0000655872, MDP0000481973, MDP0000322468,
MDP0000264639, MDP0000290219, MDP0000262928, MDP0000477424, MDP0000228424, MDP0000627622, MDP0000485591, MDP0000669927, MDP0000714834, MDP0000313134, MDP0000245379, MDP0000246808, MDP0000405179, MDP0000244869, MDP0000668722, MDP0000904765, MDP0000029168, MDP0000291113, MDP0000184922, MDP0000344026, MDP0000296578, MDP0000161239, MDP0000188823, MDP0000138428, MDP0000218746,
MDP0000912148, MDP0000230259, MDP0000134828, MDP0000256806, MDP0000258933, MDP0000230908, MDP0000315075, MDP0000222248, MDP0000138065, MDP0000509245, MDP0000145024, MDP0000193466, MDP0000278617, MDP0000217514, MDP0000484244, MDP0000158541, MDP0000294836, MDP0000254481, MDP0000245462, MDP0000717680, MDP0000305714, MDP0000191698, MDP0000220430, MDP0000262780, MDP0000276802,
MDP0000178925, MDP0000924844, MDP0000786690, MDP0000148586, MDP0000819240, MDP0000271826, MDP0000356092, MDP0000730107, MDP0000255764, MDP0000497339, MDP0000342671, MDP0000508747, MDP0000879480, MDP0000229626, MDP0000316414, MDP0000153152, MDP0000188183, MDP0000762267, MDP0000803090, MDP0000258656, MDP0000733621, MDP0000189249, MDP0000167288, MDP0000185194, MDP0000445110,
MDP0000353767, MDP0000919087, MDP0000303837, MDP0000202468, MDP0000494181, MDP0000747420, MDP0000217250, MDP0000224773, MDP0000221813, MDP0000521460, MDP0000212472, MDP0000618484, MDP0000262738, MDP0000306381, MDP0000257095, MDP0000197828, MDP0000230456, MDP0000312284, MDP0000206554, MDP0000144978, MDP0000776953, MDP0000597667, MDP0000172855, MDP0000133202, MDP0000458656,
MDP0000120172, MDP0000377397, MDP0000545274, MDP0000161903, MDP0000657966, MDP0000232764, MDP0000157186, MDP0000149907, MDP0000316333, MDP0000560630, MDP0000289901, MDP0000236591, MDP0000275770, MDP0000242023, MDP0000665270, MDP0000148539, MDP0000475121, MDP0000214034, MDP0000254859, MDP0000218156, MDP0000157864, MDP0000538339, MDP0000298467, MDP0000295428, MDP0000223887,
MDP0000132733, MDP0000270237, MDP0000314792, MDP0000258645, MDP0000175200, MDP0000423617, MDP0000196953, MDP0000320161, MDP0000161052, MDP0000310530, MDP0000183375, MDP0000793769, MDP0000357683, MDP0000296490, MDP0000321770, MDP0000264955, MDP0000433188, MDP0000162456, MDP0000606998, MDP0000161050, MDP0000877516, MDP0000492845, MDP0000209772, MDP0000356598, MDP0000754524,
MDP0000917158, MDP0000247382, MDP0000838395, MDP0000174634, MDP0000125870, MDP0000224377, MDP0000285159, MDP0000234477, MDP0000294145, MDP0000303328, MDP0000211165, MDP0000298867, MDP0000621947, MDP0000352813, MDP0000135305, MDP0000174513, MDP0000158790, MDP0000288411, MDP0000333911, MDP0000290934, MDP0000653901, MDP0000814649, MDP0000276235, MDP0000257809, MDP0000829925,
MDP0000212160, MDP0000265654, MDP0000824899, MDP0000193614, MDP0000237685, MDP0000212398, MDP0000138301, MDP0000322896, MDP0000175508, MDP0000211222, MDP0000141700, MDP0000279599, MDP0000221063, MDP0000483865, MDP0000155543, MDP0000204153, MDP0000929144, MDP0000762983, MDP0000133262, MDP0000231369, MDP0000929243, MDP0000238927, MDP0000163924, MDP0000482565, MDP0000196319,
MDP0000356241, MDP0000700519, MDP0000168652, MDP0000300669, MDP0000641681, MDP0000140484, MDP0000344521, MDP0000313413, MDP0000276856, MDP0000158938, MDP0000267621, MDP0000174031, MDP0000153037, MDP0000631089, MDP0000125604, MDP0000874667, MDP0000196340, MDP0000185817, MDP0000124067, MDP0000303750, MDP0000318548, MDP0000170387, MDP0000862110, MDP0000755567, MDP0000142087,
MDP0000361927, MDP0000126567, MDP0000245544, MDP0000574166, MDP0000244695, MDP0000172763, MDP0000899206, MDP0000303416, MDP0000176574, MDP0000442054, MDP0000330834, MDP0000697980, MDP0000265669, MDP0000880063, MDP0000294062, MDP0000149951, MDP0000243369, MDP0000291093, MDP0000148121, MDP0000192432, MDP0000916611, MDP0000166029, MDP0000253125, MDP0000604493, MDP0000279620,
MDP0000854082, MDP0000506271, MDP0000122138, MDP0000641449, MDP0000447570, MDP0000161885, MDP0000881546, MDP0000526005, MDP0000638752, MDP0000353280, MDP0000245645, MDP0000268452, MDP0000262141, MDP0000127897, MDP0000123837, MDP0000159915, MDP0000787168, MDP0000241271, MDP0000287393, MDP0000399246, MDP0000630796, MDP0000230668, MDP0000545663, MDP0000942678, MDP0000229508,
MDP0000865880, MDP0000238062, MDP0000276770, MDP0000181616, MDP0000138073, MDP0000248767, MDP0000192092, MDP0000131511, MDP0000203763, MDP0000142724, MDP0000680536, MDP0000314321, MDP0000280074, MDP0000919355, MDP0000333421, MDP0000699350, MDP0000278046, MDP0000163597, MDP0000143603, MDP0000247649, MDP0000892891, MDP0000126334, MDP0000135735, MDP0000125007, MDP0000303866,
MDP0000409821, MDP0000218992, MDP0000237680, MDP0000241871, MDP0000190259, MDP0000792734, MDP0000185995, MDP0000719617, MDP0000406745, MDP0000164657, MDP0000893933, MDP0000147358, MDP0000214843, MDP0000152800, MDP0000214339, MDP0000162648, MDP0000248573, MDP0000280352, MDP0000301154, MDP0000166135, MDP0000254533, MDP0000265372, MDP0000860150, MDP0000824565, MDP0000811769,
MDP0000121412, MDP0000167324, MDP0000149770, MDP0000207147, MDP0000635740, MDP0000271766, MDP0000215288, MDP0000359961, MDP0000197595, MDP0000189347, MDP0000625646, MDP0000318802, MDP0000273409, MDP0000259991, MDP0000296400, MDP0000889413, MDP0000299944, MDP0000223355, MDP0000222414, MDP0000415434, MDP0000288151, MDP0000351483, MDP0000119604, MDP0000189388, MDP0000473182,
MDP0000298189, MDP0000204084, MDP0000297438, MDP0000303619, MDP0000203668, MDP0000878476, MDP0000254648, MDP0000118878, MDP0000239956, MDP0000255483, MDP0000294159, MDP0000144137, MDP0000743595, MDP0000182763, MDP0000540532, MDP0000445037, MDP0000286092, MDP0000139291, MDP0000160185, MDP0000649942, MDP0000516633, MDP0000157997, MDP0000303216, MDP0000312625, MDP0000198816,
MDP0000311434, MDP0000906067, MDP0000123987, MDP0000302246, MDP0000129324, MDP0000340790, MDP0000322034, MDP0000614476, MDP0000248101, MDP0000253114, MDP0000119979, MDP0000185978, MDP0000192235, MDP0000306700, MDP0000152434, MDP0000665870, MDP0000432875, MDP0000142434, MDP0000289119, MDP0000250951, MDP0000886356, MDP0000169044, MDP0000194113, MDP0000256797, MDP0000895832,
MDP0000170246, MDP0000186826, MDP0000329413, MDP0000191423, MDP0000282213, MDP0000501051, MDP0000478638, MDP0000137570, MDP0000344825, MDP0000725483, MDP0000203303, MDP0000475638, MDP0000166858, MDP0000336305, MDP0000855671, MDP0000234914, MDP0000296383, MDP0000401219, MDP0000151273, MDP0000884993, MDP0000231349, MDP0000266563, MDP0000433170, MDP0000355257, MDP0000218628,
MDP0000286153, MDP0000146197, MDP0000151289, MDP0000157895, MDP0000311410, MDP0000290966, MDP0000274018, MDP0000300962, MDP0000197625, MDP0000252296, MDP0000578491, MDP0000538596, MDP0000305723, MDP0000298811, MDP0000124672, MDP0000262642, MDP0000183004, MDP0000300320, MDP0000358492, MDP0000210720, MDP0000294088, MDP0000286699, MDP0000898448, MDP0000904379, MDP0000241751,
MDP0000503248, MDP0000359052, MDP0000324434, MDP0000401405, MDP0000207393, MDP0000302550, MDP0000344699, MDP0000275314, MDP0000704520, MDP0000578891, MDP0000123553, MDP0000494502, MDP0000261199, MDP0000212073, MDP0000326240, MDP0000265917, MDP0000487437, MDP0000323883, MDP0000431602, MDP0000780720, MDP0000923329, MDP0000169985, MDP0000190738, MDP0000796348, MDP0000264173,
MDP0000619821, MDP0000173497, MDP0000298776, MDP0000175692, MDP0000156337, MDP0000298635, MDP0000120157, MDP0000232340, MDP0000885666, MDP0000896250, MDP0000167495, MDP0000233115, MDP0000154566, MDP0000304124, MDP0000150637, MDP0000169177, MDP0000321657, MDP0000219146, MDP0000323864, MDP0000555632, MDP0000297093, MDP0000122785, MDP0000709073, MDP0000305459, MDP0000119406,
MDP0000771996, MDP0000136408, MDP0000268567, MDP0000358955, MDP0000291743, MDP0000574982, MDP0000244175, MDP0000163211, MDP0000206373, MDP0000314945, MDP0000709297, MDP0000575740, MDP0000268967, MDP0000168595, MDP0000406379, MDP0000306852, MDP0000215642, MDP0000889776, MDP0000174749, MDP0000250487, MDP0000148680, MDP0000181572, MDP0000160189, MDP0000656260, MDP0000133636,
MDP0000349063, MDP0000301195, MDP0000226270, MDP0000138549, MDP0000177575, MDP0000924268, MDP0000172095, MDP0000291502, MDP0000482967, MDP0000165209, MDP0000882199, MDP0000235613, MDP0000270149, MDP0000838746, MDP0000306332, MDP0000207253, MDP0000251070, MDP0000796452, MDP0000314213, MDP0000155575, MDP0000269990, MDP0000136137, MDP0000910180, MDP0000441018, MDP0000128153,
MDP0000141009, MDP0000302321, MDP0000239362, MDP0000322477, MDP0000133854, MDP0000130865, MDP0000150887, MDP0000142776, MDP0000182981, MDP0000234420, MDP0000216688, MDP0000150157, MDP0000198290, MDP0000749149, MDP0000455984, MDP0000298370, MDP0000156301, MDP0000644549, MDP0000128576, MDP0000259250, MDP0000269031, MDP0000284863, MDP0000940524, MDP0000177235, MDP0000311255,
MDP0000339689, MDP0000244555, MDP0000939204, MDP0000278809, MDP0000761243, MDP0000322203, MDP0000171116, MDP0000174100, MDP0000300386, MDP0000280951, MDP0000128123, MDP0000198523, MDP0000488877, MDP0000212331, MDP0000252934
